Xylan degradation in Flammeovirga aprica JL-4

Class: Glycan degradation. Proteins placed by automatic annotation (unreviewed entries).

Other members. Genes: HHU12_11880 (A0A7X9P329)
